Organism: Trichoderma simmonsii. Proteins placed by automatic annotation (unreviewed entries).

Sub-pathway: D-glyceraldehyde 3-phosphate and glycerone phosphate from D-glucose
Step 1 of 4: hexokinase (EC 2.7.1.1). Genes: H0G86_008111 (A0A8G0PFU1)
  a D-hexose + ATP = a D-hexose 6-phosphate + ADP + H(+) [RHEA:22740]
  D-fructose + ATP = D-fructose 6-phosphate + ADP + H(+) [RHEA:16125]
Step 2 of 4: glucose-6-phosphate isomerase (EC 5.3.1.9). Genes: pgi (H0G86_011736, A0A8G0LQ02)
  alpha-D-glucose 6-phosphate = beta-D-fructose 6-phosphate [RHEA:11816]
Step 3 of 4: 6-phosphofructokinase (EC 2.7.1.11). Genes: H0G86_011312 (A0A8G0LQH6)
  beta-D-fructose 6-phosphate + ATP = beta-D-fructose 1,6-bisphosphate + ADP + H(+) [RHEA:16109]
Step 4 of 4: fructose-bisphosphate aldolase (EC 4.1.2.13). Genes: H0G86_007113 (A0A8G0LDA5), H0G86_012183 (A0A8G0PQN7)
  beta-D-fructose 1,6-bisphosphate = D-glyceraldehyde 3-phosphate + dihydroxyacetone phosphate [RHEA:14729]

Sub-pathway: D-glyceraldehyde 3-phosphate from glycerone phosphate
Step 1 of 1: triose-phosphate isomerase (EC 5.3.1.1). Genes: H0G86_005505 (A0A8G0LCK2), H0G86_012263 (A0A8G0LR10)
  D-glyceraldehyde 3-phosphate = dihydroxyacetone phosphate [RHEA:18585]

Sub-pathway: pyruvate from D-glyceraldehyde 3-phosphate
Step 1 of 5: glyceraldehyde-3-phosphate dehydrogenase (phosphorylating) (EC 1.2.1.12); glyceraldehyde-3-phosphate dehydrogenase (NAD(P)(+)) (phosphorylating) (EC 1.2.1.59). Genes: H0G86_005266 (A0A8G0LBB8)
  D-glyceraldehyde 3-phosphate + phosphate + NAD(+) = (2R)-3-phospho-glyceroyl phosphate + NADH + H(+) [RHEA:10300]
Step 3 of 5: phosphoglycerate mutase (2,3-diphosphoglycerate-dependent) (EC 5.4.2.11); phosphoglycerate mutase (2,3-diphosphoglycerate-independent) (EC 5.4.2.12). Genes: H0G86_003363 (A0A8G0L5M7)
  (2R)-2-phosphoglycerate = (2R)-3-phosphoglycerate [RHEA:15901]
Step 4 of 5: phosphopyruvate hydratase (EC 4.2.1.11). Genes: H0G86_006404 (A0A8G0LBF6), H0G86_007221 (A0A8G0LFZ8)
  (2R)-2-phosphoglycerate = phosphoenolpyruvate + H2O [RHEA:10164]
Step 5 of 5: pyruvate kinase (EC 2.7.1.40). Genes: H0G86_003973 (A0A8G0PEY3)
  pyruvate + ATP = phosphoenolpyruvate + ADP + H(+) [RHEA:18157]

Not placed at a step:
Other members. Genes: H0G86_003002 (A0A8G0L7S2), H0G86_008419 (A0A8G0LFG7), H0G86_007221 (A0A8G0LI93), H0G86_001091 (A0A8G0P8W2), H0G86_007759 (A0A8G0PFG2), H0G86_005812 (A0A8G0PJA4), H0G86_011692 (A0A8G0PMK2)

Pathway: glycolysis (carbohydrate degradation) in Trichoderma simmonsii.
